One subsystem of EMBL GEMs Rhodococcus kyotonensis KB10, a genome-scale metabolic model of Rhodococcus kyotonensis KB10: 6 reactions and 8 genes.
The model file names no subsystems; reactions are grouped by the subsystem or pathway that their identifiers have in BiGG, VMH, KEGG or MetaCyc, so a group may be only a fragment of its pathway.

reaction | equation | compartment | EC | gene rule | PMID
VanillinNAD oxidoreductase | H2O + Nicotinamide adenine dinucleotide + Vanillin -> 2 H+ + Nicotinamide adenine dinucleotide - reduced + Vanillate | cytosol | 1.2.1.67 | - | -
Vanillateoxygen oxidoreductase  demethylating | H+ + Nicotinamide adenine dinucleotide - reduced + O2 + Vanillate -> Formaldehyde + H2O + Nicotinamide adenine dinucleotide + 3,4-Dihydroxybenzoate | cytosol | 1.14.13.82 | WP_068429650.1 and WP_068429764.1 | -
Protocatechuate 3 4 dioxygenase | O2 + 3,4-Dihydroxybenzoate -> 2 H+ + Cis,cis-Butadiene-1,2,4-tricarboxylate | cytosol | 1.13.11.3 | WP_006898355.1 and WP_006898356.1 | -
MUCCY kt | H+ + Cis,cis-Butadiene-1,2,4-tricarboxylate -> 4-Carboxymuconolactone | cytosol | 5.5.1.2 | WP_016895385.1 | -
4CMLCL kt | H+ + 4-Carboxymuconolactone -> CO2 + 5-Oxo-4,5-dihydrofuran-2-acetate | cytosol | 4.1.1.44 | WP_016895384.1 | -
3-oxoadipate enol-lactone hydrolase | H2O + 5-Oxo-4,5-dihydrofuran-2-acetate -> H+ + 3-Oxoadipate | cytosol | 3.1.1.24 | WP_068427566.1 or WP_068429550.1 | -

Subsystem: Aromatic Compounds Degradation, B Ketoadipate pathway